N-acetylneuraminate degradation in Bifidobacterium gallicum DSM 20093 = LMG 11596

Class: Amino-sugar metabolism. Proteins placed by automatic annotation (unreviewed entries).

Sub-pathway: D-fructose 6-phosphate from N-acetylneuraminate
Step 3 of 5: N-acylglucosamine-6-phosphate 2-epimerase (EC 5.1.3.9). Genes: nanE (BGLCM_0594, D1NWZ7)
  an N-acyl-D-glucosamine 6-phosphate = an N-acyl-D-mannosamine 6-phosphate [RHEA:23932]
Step 5 of 5: glucosamine-6-phosphate deaminase (EC 3.5.99.6). Genes: nagB (BGLCM_0586, D1NX46)
  alpha-D-glucosamine 6-phosphate + H2O = beta-D-fructose 6-phosphate + NH4(+) [RHEA:12172]
